Organism: Affinirhizobium straminoryzae. Proteins placed by automatic annotation (unreviewed entries).

Sub-pathway: sn-glycerol 3-phosphate from glycerol
Step 1 of 1: glycerol kinase (EC 2.7.1.30). Genes: glpK (FNA46_01790, A0A549TI05)
  glycerol + ATP = sn-glycerol 3-phosphate + ADP + H(+) [RHEA:21644]

Pathway: glycerol degradation via glycerol kinase pathway (polyol metabolism) in Affinirhizobium straminoryzae.
